Organism: Chryseobacterium indologenes. Proteins placed by automatic annotation (unreviewed entries).

Member: tRNA (guanine(46)-N(7))-methyltransferase (EC 2.1.1.33). Genes: trmB (AOB46_19445, A0A0N0ZTV5)
  guanosine(46) in tRNA + S-adenosyl-L-methionine = N(7)-methylguanosine(46) in tRNA + S-adenosyl-L-homocysteine [RHEA:42708]

Pathway: N(7)-methylguanine-tRNA biosynthesis (trna modification) in Chryseobacterium indologenes.
